MapMan bin: Chromatin organisation > organelle machinery > plastid nucleoid-associated activities
Species: Carica papaya
Database: MapMan bin assignment (PLAZA 5.0)
Identifier: 12.6.2
Parent bin: Chromatin organisation > organelle machinery
Child terms with annotated genes: Chromatin organisation > organelle machinery > plastid nucleoid-associated activities > DNA-binding factor (PEND) (1); Chromatin organisation > organelle machinery > plastid nucleoid-associated activities > regulatory protein (TCP34) (1)

Chromatin organisation > organelle machinery > plastid nucleoid-associated activities > DNA-binding factor (PEND) (1):
- Cpa.g.sc128.73

Chromatin organisation > organelle machinery > plastid nucleoid-associated activities > regulatory protein (TCP34) (1):
- Cpa.g.sc33.16
